Photosynthesis > photorespiration > aminotransferase activities > serine-glyoxylate transaminase
Avicennia marina, MapMan bin assignment (PLAZA 5.0)

Identifier: 1.3.3.2
Parent bin: Photosynthesis > photorespiration > aminotransferase activities

Genes assigned to this bin (1):
- MSTRG.17628
